Organism: Lachancea meyersii CBS 8951. Proteins placed by automatic annotation (unreviewed entries).

Sub-pathway: L-alanine and anthranilate from L-kynurenine
Step 1 of 1: kynureninase (EC 3.7.1.3). Genes: BNA5 (LAME_0H02124G, A0A1G4KDE9)
  L-kynurenine + H2O = anthranilate + L-alanine + H(+) [RHEA:16813]
  3-hydroxy-L-kynurenine + H2O = 3-hydroxyanthranilate + L-alanine + H(+) [RHEA:25143]

Pathway: L-kynurenine degradation (amino-acid degradation) in Lachancea meyersii CBS 8951.
